TRNA-queuosine biosynthesis in Helcobacillus massiliensis

Class: tRNA modification. Proteins placed by automatic annotation (unreviewed entries).

Member: tRNA-guanosine(34) preQ1 transglycosylase (EC 2.4.2.29). Genes: tgt (FHX50_001456, A0A839QYY5)
  7-aminomethyl-7-carbaguanine + guanosine(34) in tRNA = 7-aminomethyl-7-carbaguanosine(34) in tRNA + guanine [RHEA:24104]
